Target: Thyn1
Organism: Mus musculus (translated from human by orthology)
Evidence: text mining, prediction, high-throughput screens or automatic expansion of pathway diagrams; not curated as such by hand
Identifier: Q91YJ3
Protein name: Thymocyte nuclear protein 1

Text-mined or predicted regulation:
1. Transcription factors without a cited paper, each regulates transcription of Thyn1: E2f4, Egr1, Ets1, Tfap2c [PAZAR, DoRothEA confidence D]; Foxa1 [ENCODE-proximal]